MapMan bin: Nutrient uptake > metal homeostasis > copper > regulation
Species: Oryza alta
Database: MapMan bin assignment (PLAZA 5.0)
Identifier: 25.4.3.1
Parent bin: Nutrient uptake > metal homeostasis > copper
Child terms with annotated genes: Nutrient uptake > metal homeostasis > copper > regulation > copper homeostasis regulator (SPL7) (2); Nutrient uptake > metal homeostasis > copper > regulation > copper homeostasis co-regulator (KIN17) (4); Nutrient uptake > metal homeostasis > copper > regulation > bHLH-Ib-class iron/copper homeostasis regulator (2)

Nutrient uptake > metal homeostasis > copper > regulation > copper homeostasis regulator (SPL7) (2):
GWHGAZTO034803, GWHGAZTO083689

Nutrient uptake > metal homeostasis > copper > regulation > copper homeostasis co-regulator (KIN17) (4):
GWHGAZTO018414, GWHGAZTO033882, GWHGAZTO069785, GWHGAZTO069786

Nutrient uptake > metal homeostasis > copper > regulation > bHLH-Ib-class iron/copper homeostasis regulator (2):
GWHGAZTO006965, GWHGAZTO059304
